# RNA processing > RNA modification > mRNA methylation > adenosine N6-methylation > adenosine N6-methyltransferase complex > component MTB

Organism: Allium sativum
Source: MapMan bin assignment (PLAZA 5.0)

Genes assigned to this bin (2):
- Asa2G03023
- Asa2G06299

Identifier: 16.5.8.1.1.2
Parent bin: RNA processing > RNA modification > mRNA methylation > adenosine N6-methylation > adenosine N6-methyltransferase complex
